Pathway: Tryptophan metabolism - Parasynechococcus marenigrum
KEGG pathway syw00380
Organism: Parasynechococcus marenigrum (Prokaryotes > Bacteria > Cyanobacteriota > Parasynechococcus)
Genes are placed on KEGG's reference pathway by orthology. The organism may not use every step.
Class: Metabolism > Amino acid metabolism

[Reactions]
- Indole-3-acetaldehyde => Indole-3-acetate. Indole-3-acetaldehyde + NAD+ + H2O <=> Indole-3-acetate + NADH + H+ (R02678, EC 1.2.1.3). Catalysed by aldehyde dehydrogenase (NAD+): SYNW1956.
- 3-Indoleacetonitrile => Indole-3-acetate. 3-Indoleacetonitrile + 2 H2O <=> Indole-3-acetate + Ammonia (R03093, EC 3.5.5.1). Catalysed by nitrilase: SYNW1425.
- 2-Oxoadipate => Glutaryl-CoA. 2-Oxoadipate + CoA + NAD+ <=> Glutaryl-CoA + CO2 + NADH + H+ (R01933, EC 1.2.1.-). Catalysed by dihydrolipoyl dehydrogenase: lpdA (SYNW1630).
- 5-Hydroxyindoleacetaldehyde => 5-Hydroxyindoleacetate. 5-Hydroxyindoleacetaldehyde + NAD+ + H2O <=> 5-Hydroxyindoleacetate + H+ + NADH (R04903, EC 1.2.1.3). Catalysed by aldehyde dehydrogenase (NAD+): SYNW1956.
